A KEGG organism pathway
Organism: Longicatena caecimuris (Prokaryotes > Bacteria > other Bacillota > Longicatena)
Derived from the reference map by orthology, which does not show that the pathway is active here.

Reaction sequence 1:
1) Pantothenate => D-4'-Phosphopantothenate. ATP + Pantothenate <=> ADP + D-4'-Phosphopantothenate (R03018, EC 2.7.1.33). Catalysed by type III pantothenate kinase: coaX (L3BBH23_21710).
2) D-4'-Phosphopantothenate => (R)-4'-Phosphopantothenoyl-L-cysteine. CTP + D-4'-Phosphopantothenate + L-Cysteine <=> CMP + Diphosphate + (R)-4'-Phosphopantothenoyl-L-cysteine (R04231, EC 6.3.2.5). Catalysed by phosphopantothenoylcysteine decarboxylase / phosphopantothenate---cysteine ligase: coaBC (L3BBH23_21700).
3) (R)-4'-Phosphopantothenoyl-L-cysteine => Pantetheine 4'-phosphate. (R)-4'-Phosphopantothenoyl-L-cysteine <=> Pantetheine 4'-phosphate + CO2 (R03269, EC 4.1.1.36). Catalysed by phosphopantothenoylcysteine decarboxylase / phosphopantothenate---cysteine ligase: coaBC.
4) Pantetheine 4'-phosphate <=> Dephospho-CoA. ATP + Pantetheine 4'-phosphate <=> Diphosphate + Dephospho-CoA (R03035, EC 2.7.7.3). Catalysed by pantetheine-phosphate adenylyltransferase: coaD (L3BBH23_16390).
5) Dephospho-CoA => CoA. ATP + Dephospho-CoA <=> ADP + CoA (R00130, EC 2.7.1.24). Catalysed by dephospho-CoA kinase: coaE (L3BBH23_16910).

Further reactions:
- 2-Dehydropantoate <=> (R)-Pantoate. (R)-Pantoate + NADP+ <=> 2-Dehydropantoate + NADPH + H+ (R02472, EC 1.1.1.169). Catalysed by 2-dehydropantoate 2-reductase: L3BBH23_23120.
- L-Valine <=> 3-Methyl-2-oxobutanoic acid. L-Valine + 2-Oxoglutarate <=> 3-Methyl-2-oxobutanoic acid + L-Glutamate (R01214, EC 2.6.1.42). Catalysed by branched-chain amino acid aminotransferase: ilvE (L3BBH23_11590).
- 3-Aminopropanal => beta-Alanine. 3-Aminopropanal + NAD+ + H2O <=> beta-Alanine + NADH + H+ (R00904, EC 1.2.1.3). Catalysed by aldehyde dehydrogenase (NAD+): L3BBH23_18570.
- CoA + Apo-[acyl-carrier protein] => Acyl-carrier protein + Adenosine 3',5'-bisphosphate. CoA + Apo-[acyl-carrier protein] <=> Adenosine 3',5'-bisphosphate + Acyl-carrier protein (R01625, EC 2.7.8.7). Catalysed by holo-[acyl-carrier protein] synthase: acpS (L3BBH23_21470).
- Pyruvate => (S)-2-Acetolactate. (S)-2-Acetolactate + CO2 <=> 2 Pyruvate (R00226, EC 2.2.1.6). Catalysed by acetolactate synthase I/II/III large subunit: ilvB (L3BBH23_17380); acetolactate synthase I/III small subunit: ilvN (L3BBH23_17370).
- (S)-2-Acetolactate => (R)-2,3-Dihydroxy-3-methylbutanoate. (R)-2,3-Dihydroxy-3-methylbutanoate + NADP+ <=> (S)-2-Acetolactate + NADPH + H+ (R04439, EC 1.1.1.86). Catalysed by ketol-acid reductoisomerase: ilvC (L3BBH23_17360).
- (R)-2,3-Dihydroxy-3-methylbutanoate => 3-Methyl-2-oxobutanoic acid. (R)-2,3-Dihydroxy-3-methylbutanoate <=> 3-Methyl-2-oxobutanoic acid + H2O (R04441, EC 4.2.1.9). Catalysed by dihydroxy-acid dehydratase: ilvD (L3BBH23_17350).
- Pantetheine => Pantetheine 4'-phosphate. ATP + Pantetheine <=> ADP + Pantetheine 4'-phosphate (R02971, EC 2.7.1.33). Catalysed by type III pantothenate kinase: coaX.
- N-((R)-Pantothenoyl)-L-cysteine => (R)-4'-Phosphopantothenoyl-L-cysteine. ATP + N-((R)-Pantothenoyl)-L-cysteine <=> ADP + (R)-4'-Phosphopantothenoyl-L-cysteine (R04391, EC 2.7.1.33). Catalysed by type III pantothenate kinase: coaX.

Name of this pathway: Pantothenate and CoA biosynthesis - Longicatena caecimuris
KEGG pathway lcg00770
Class: Metabolism > Metabolism of cofactors and vitamins

Modules complete in this genome:
- Valine/isoleucine biosynthesis, pyruvate => valine / 2-oxobutanoate => isoleucine (M00019)
- Coenzyme A biosynthesis, pantothenate => CoA (M00120)
